Butanoate metabolism - Thauera sp. GDN1
KEGG pathway thag00650
Organism: Thauera sp. GDN1 (Prokaryotes > Bacteria > Betaproteobacteria > Thauera)
Genes are placed on KEGG's reference pathway by orthology. The organism may not use every step.
Only part of this genome's gene assignments is listed here.
Class: Metabolism > Carbohydrate metabolism

## Reactions
* Acetyl-CoA <=> Acetoacetyl-CoA. 2 Acetyl-CoA <=> CoA + Acetoacetyl-CoA (R00238, EC 2.3.1.9). Catalysed by acetyl-CoA C-acetyltransferase: bktB (CKCBHOJB_02207), fadA_1 (CKCBHOJB_02269), pcaF_2 (CKCBHOJB_03123), thlA (CKCBHOJB_03204).
* (S)-3-Hydroxy-3-methylglutaryl-CoA => Acetoacetate + Acetyl-CoA. (S)-3-Hydroxy-3-methylglutaryl-CoA <=> Acetyl-CoA + Acetoacetate (R01360, EC 4.1.3.4). Catalysed by hydroxymethylglutaryl-CoA lyase: liuE (CKCBHOJB_03190).
* Succinate semialdehyde => Succinate. Succinate semialdehyde + NAD+ + H2O <=> Succinate + NADH + H+ (R00713, EC 1.2.1.16). Catalysed by succinate-semialdehyde dehydrogenase / glutarate-semialdehyde dehydrogenase: davD (CKCBHOJB_02633), araE (CKCBHOJB_03310).
* Succinate semialdehyde => Succinate. Succinate semialdehyde + NADP+ + H2O <=> Succinate + NADPH + H+ (R00714, EC 1.2.1.16, 1.2.1.79). Catalysed by succinate-semialdehyde dehydrogenase / glutarate-semialdehyde dehydrogenase: davD, araE.
* Acetoacetate => Acetoacetyl-CoA. ATP + Acetoacetate + CoA <=> AMP + Diphosphate + Acetoacetyl-CoA (R01357, EC 6.2.1.16). Catalysed by acetoacetyl-CoA synthetase: acsA_1 (CKCBHOJB_01352).
* Succinate <=> Fumarate. Quinone + Succinate <=> Hydroquinone + Fumarate (R02164, EC 1.3.5.1). Catalysed by succinate dehydrogenase flavoprotein subunit: sdhA (CKCBHOJB_01753); succinate dehydrogenase iron-sulfur subunit: sdhB_1 (CKCBHOJB_01754), sdhB_2 (CKCBHOJB_02621); succinate dehydrogenase cytochrome b subunit: sdhC_1 (CKCBHOJB_01751), sdhC_2 (CKCBHOJB_02619); succinate dehydrogenase membrane anchor subunit: sdhD_1 (CKCBHOJB_01752), sdhD_2 (CKCBHOJB_02620).
* Pyruvate => (S)-2-Acetolactate. (S)-2-Acetolactate + CO2 <=> 2 Pyruvate (R00226, EC 2.2.1.6). Catalysed by acetolactate synthase I/II/III large subunit: ilvB (CKCBHOJB_01274), ilvI (CKCBHOJB_02496); acetolactate synthase I/III small subunit: ilvN (CKCBHOJB_01275), ilvH (CKCBHOJB_02497).
* (R)-Acetoin <=> (R,R)-Butane-2,3-diol. (R,R)-Butane-2,3-diol + NAD+ <=> (R)-Acetoin + NADH + H+ (R02946, EC 1.1.1.4). Catalysed by alcohol / (R,R)-butanediol / aldehyde dehydrogenase: adh (CKCBHOJB_00727).
* Pyruvate => Acetyl-CoA. 2 Reduced ferredoxin + Acetyl-CoA + CO2 + 2 H+ <=> 2 Oxidized ferredoxin + Pyruvate + CoA (R01196, EC 1.2.7.1, 1.2.7.11). Catalysed by 2-oxoglutarate/2-oxoacid ferredoxin oxidoreductase subunit alpha: korA (CKCBHOJB_02387); 2-oxoglutarate/2-oxoacid ferredoxin oxidoreductase subunit beta: korB (CKCBHOJB_02388); pyruvate-ferredoxin/flavodoxin oxidoreductase: nifJ (CKCBHOJB_00333).
* Butanal => Butanoyl-CoA. Butanal + CoA + NAD+ <=> Butanoyl-CoA + NADH + H+ (R01172, EC 1.2.1.10, 1.2.1.87). Catalysed by acetaldehyde/propanal dehydrogenase: bphJ_1 (CKCBHOJB_01547), bphJ_2 (CKCBHOJB_02380).
* Butanoyl-CoA => Crotonoyl-CoA. Butanoyl-CoA + FAD <=> FADH2 + Crotonoyl-CoA (R01175, EC 1.3.8.1). Catalysed by butyryl-CoA dehydrogenase: mmgC_2 (CKCBHOJB_03203).
* Crotonoyl-CoA <=> (S)-3-Hydroxybutanoyl-CoA. (S)-3-Hydroxybutanoyl-CoA <=> Crotonoyl-CoA + H2O (R03026, EC 4.2.1.17). Catalysed by enoyl-CoA hydratase: echA8_1 (CKCBHOJB_00605), paaF_2 (CKCBHOJB_02369); 3-hydroxyacyl-CoA dehydrogenase / enoyl-CoA hydratase / 3-hydroxybutyryl-CoA epimerase: fadJ_1 (CKCBHOJB_02270), fadJ_2 (CKCBHOJB_03122).
* (S)-3-Hydroxybutanoyl-CoA <=> Acetoacetyl-CoA. (S)-3-Hydroxybutanoyl-CoA + NAD+ <=> Acetoacetyl-CoA + NADH + H+ (R01975, EC 1.1.1.35). Catalysed by 3-hydroxyacyl-CoA dehydrogenase / enoyl-CoA hydratase / 3-hydroxybutyryl-CoA epimerase: fadJ_1, fadJ_2; 3-hydroxyacyl-CoA dehydrogenase: fadN (CKCBHOJB_03120).
* (S)-3-Hydroxybutanoyl-CoA <=> Acetoacetyl-CoA. (S)-3-Hydroxybutanoyl-CoA + NADP+ <=> Acetoacetyl-CoA + NADPH + H+ (R01976, EC 1.1.1.157). Catalysed by 3-hydroxybutyryl-CoA dehydrogenase: paaH (CKCBHOJB_01113), hbd (CKCBHOJB_01268).
* (S)-3-Hydroxybutanoyl-CoA <=> (R)-3-Hydroxybutanoyl-CoA (R03276, EC 5.1.2.3). Catalysed by 3-hydroxyacyl-CoA dehydrogenase / enoyl-CoA hydratase / 3-hydroxybutyryl-CoA epimerase: fadJ_1, fadJ_2.
* (R)-3-Hydroxybutanoyl-CoA <=> Acetoacetyl-CoA. (R)-3-Hydroxybutanoyl-CoA + NADP+ <=> Acetoacetyl-CoA + NADPH + H+ (R01977, EC 1.1.1.36). Catalysed by acetoacetyl-CoA reductase: phaB_1 (CKCBHOJB_00200), phaB_2 (CKCBHOJB_01256), phaB_3 (CKCBHOJB_01257).
* (R)-3-Hydroxybutanoyl-CoA <=> Crotonoyl-CoA. (R)-3-Hydroxybutanoyl-CoA <=> Crotonoyl-CoA + H2O (R03027, EC 4.2.1.55). Catalysed by 3-hydroxybutyryl-CoA dehydratase: phaJ (CKCBHOJB_02697).
* (R)-3-Hydroxybutanoyl-CoA <=> Poly-beta-hydroxybutyrate. n (R)-3-Hydroxybutanoyl-CoA <=> Poly-beta-hydroxybutyrate + n CoA (R04254, EC 2.3.1.304). Catalysed by poly[(R)-3-hydroxyalkanoate] polymerase subunit PhaC: phaC_1 (CKCBHOJB_00202), phaC_2 (CKCBHOJB_01255), phaC_3 (CKCBHOJB_02992), phaC_4 (CKCBHOJB_03209).
